Protein biosynthesis > ribosome biogenesis > rRNA biosynthesis > post-transcriptional rRNA modification > methylation > C/D small nucleolar ribonucleoprotein (snoRNP) rRNA methylation complex > auxiliary assembly component NUFIP
Erigeron canadensis, MapMan bin assignment (PLAZA 5.0)

Identifier: 17.1.1.2.1.5.5
Parent bin: Protein biosynthesis > ribosome biogenesis > rRNA biosynthesis > post-transcriptional rRNA modification > methylation > C/D small nucleolar ribonucleoprotein (snoRNP) rRNA methylation complex

Genes assigned to this bin (1):
- ECA232G4797
